Cobalamin transport and metabolism - Uloborus diversus
KEGG pathway udv04980
Organism: Uloborus diversus (Eukaryotes > Animals > other Arthropods > Chelicerates)
Projected from a reference pathway through KEGG orthologs, so not all of it need apply to this organism.
Only part of this genome's gene assignments is listed here.
Class: Organismal Systems > Digestive system

[Interactions and regulation (reference wiring, genes placed by orthology)]
* Key: -> activation, -| inhibition, => induced expression, =| repressed expression, --- binding, -+- dissociation, ..> indirect effect, -/- lost interaction, ... state change.
* 129228350 [ZNF143_76] --- Hcf
* Hcf => 129217757 [MMACHC]
* 129222182 [MMAB] -> Cob(II)alamin (binding/association)
* Cobamide coenzyme -> 129216211 [MUT]
* Cobamide coenzyme --- 129232441 [MMAA]
* 129232441 [MMAA] --- 129216211 [MUT]
* Hydroxocobalamin/Cyanocobalamin/Methylcobalamin -> 129217757 [MMACHC] (binding/association)
* Cob(II)alamin --- 129224109 [MMADHC]
* Cob(II)alamin -> 129224109 [MMADHC] (binding/association)
* 129224109 [MMADHC] ... Cob(II)alamin
* [Methionine synthase]-cob(II)alamin -> 129234243 [MTRR] (binding/association)

[Genes]
* 129234243: methionine synthase reductase-like isoform X1 [K00597; EC 1.16.1.8]
* 129222182: LOW QUALITY PROTEIN: corrinoid adenosyltransferase MMAB-like [K00798; EC 2.5.1.17]
* 129216211: methylmalonyl-CoA mutase, mitochondrial-like [K01847; EC 5.4.99.2]
* 129220328: lysosomal cobalamin transporter ABCD4-like [K05678; EC 7.6.2.8]
* 129232441: GTPase [K07588; EC 3.6.5.-]
* 129224506: peroxiredoxin 1-like isoform X1 [K13279; EC 1.11.1.24]
* 129225106: peroxiredoxin 1-like [K13279; EC 1.11.1.24]
* 129228491: LMBR1 domain-containing protein 1 [K14617]
* 129217757: cyanocobalamin reductase / alkylcobalamin dealkylase-like [K14618; EC 1.16.1.6, 2.5.1.151]
* Hcf (129219852): host cell factor 1 [K14966]
* 129228350: zinc finger protein 143/76 [K20828]
* 129224109: cobalamin trafficking protein CblD [K26006]
